A KEGG organism pathway
Organism: Mycolicibacterium holsaticum (Prokaryotes > Bacteria > Actinomycetota > Mycolicibacterium)
Projected from a reference pathway through KEGG orthologs, so not all of it need apply to this organism.
Only part of this genome's gene assignments is listed here.

[Reactions]
- L-Asparagine => L-Aspartate. L-Asparagine + H2O <=> L-Aspartate + Ammonia (R00485, EC 3.5.1.1). Catalysed by L-asparaginase: K3U96_13990.

This pathway is Cyanoamino acid metabolism - Mycolicibacterium holsaticum.
KEGG pathway mhol00460
Class: Metabolism > Metabolism of other amino acids
